A KEGG organism pathway
Organism: Vibrio europaeus (Prokaryotes > Bacteria > other Gammaproteobacteria > Vibrio)
Genes are placed on KEGG's reference pathway by orthology. The organism may not use every step.

## Interactions and regulation (reference wiring, genes placed by orthology)
  IXK98_25290 [ompF] activates beta-Lactam antibiotics.
  beta-Lactam antibiotics inhibits IXK98_22910 [mrcA], mrdA, IXK98_21120 [ftsI] and the complex of vexH group (vexH, IXK98_00320 [acrB], IXK98_07775 [acrB], IXK98_17145 [acrB], IXK98_23740 [acrB]) + IXK98_00325 [acrA] group (IXK98_00325 [acrA], IXK98_07780 [acrA], IXK98_17150 [acrA], IXK98_20440 [acrA], IXK98_23735 [acrA]) + tolC/IXK98_15500 [tolC]/IXK98_18620 [tolC].
  beta-Lactam antibiotics indirectly activates IXK98_20890 [ampG] and oppB group (oppB, oppC, oppF, IXK98_02585 [oppA], IXK98_18580 [oppA], IXK98_24520 [oppA], IXK98_02595 [oppC], IXK98_02600 [oppD], IXK98_18565 [oppD], IXK98_00560 [oppF], IXK98_02605 [oppF]).
  oppB group indirectly activates nagZ.
  IXK98_20890 [ampG] indirectly activates nagZ.
  IXK98_11140 [ompU] activates beta-Lactam antibiotics.
  IXK98_23730 [acrR] represses expression of IXK98_00325 [acrA] group and vexH group.

## Genes
  IXK98_25290: porin [K09476]
  IXK98_11140: porin [K08720]
  IXK98_20890: MFS transporter [K08218]
  nagZ (IXK98_11345): beta-N-acetylhexosaminidase [K01207; EC 3.2.1.52]
  IXK98_02585: peptide ABC transporter substrate-binding protein [K15580]
  IXK98_18580: oligopeptide ABC transporter substrate-binding protein OppA [K15580]
  IXK98_24520: peptide ABC transporter substrate-binding protein [K15580]
  oppB (IXK98_02590): oligopeptide ABC transporter permease OppB [K15581]
  oppB (IXK98_18575): oligopeptide ABC transporter permease OppB [K15581]
  IXK98_02595: ABC transporter permease subunit [K15582]
  oppC (IXK98_18570): oligopeptide ABC transporter permease OppC [K15582]
  IXK98_00560: ABC transporter ATP-binding protein [K10823]
  IXK98_02600: ATP-binding cassette domain-containing protein [K15583]
  IXK98_18565: ABC transporter ATP-binding protein [K15583]
  IXK98_02605: ATP-binding cassette domain-containing protein [K10823]
  oppF (IXK98_18560): murein tripeptide/oligopeptide ABC transporter ATP binding protein OppF [K10823]
  IXK98_23730: TetR/AcrR family transcriptional regulator [K18136]
  IXK98_00325: efflux RND transporter periplasmic adaptor subunit [K03585]
  IXK98_07780: efflux RND transporter periplasmic adaptor subunit [K03585]
  IXK98_17150: efflux RND transporter periplasmic adaptor subunit [K03585]
  IXK98_20440: efflux RND transporter periplasmic adaptor subunit [K03585]
  IXK98_23735: efflux RND transporter periplasmic adaptor subunit [K03585]
  IXK98_00320: efflux RND transporter permease subunit [K18138]
  IXK98_07775: efflux RND transporter permease subunit [K18138]
  IXK98_17145: efflux RND transporter permease subunit [K18138]
  vexH (IXK98_20435): vibriobactin export RND transporter permease subunit VexH [K18138]
  IXK98_23740: multidrug efflux RND transporter permease subunit [K18138]
  IXK98_15500: TolC family protein [K12340]
  IXK98_18620: TolC family protein [K12340]
  tolC (IXK98_21250): outer membrane channel protein TolC [K12340]
  IXK98_22910: PBP1A family penicillin-binding protein [K05366; EC 2.4.99.28, 3.4.16.4]
  mrdA (IXK98_04365): penicillin-binding protein 2 [K05515; EC 3.4.16.4]
  mrdA (IXK98_20385): penicillin-binding protein 2 [K05515; EC 3.4.16.4]
  IXK98_21120: peptidoglycan glycosyltransferase FtsI [K03587; EC 3.4.16.4]

This pathway is beta-Lactam resistance - Vibrio europaeus.
KEGG pathway veu01501
Class: Human Diseases > Drug resistance: antimicrobial

The beta-lactam antibiotics are the most widely used group of antibiotics, which exert their effect by interfering with the structural crosslinking of peptidoglycans in bacterial cell walls. Over the past decades, a rapid increase in the number of beta-lactam-resistant clinical isolates is observed. Bacterial resistance to beta-lactam antibiotics can be achieved by any of the following strategies: producing inactivating enzymes called beta-lactamases, altering the beta-lactam targets of penicillin-binding proteins (PBPs), reducing transport of beta-lactams into the periplasmic space via changes in porins, and using the mechanisms for exclusion of beta-lactams by way of efflux pumps. Resistance may result from intrinsic properties of organisms, through gene mutations, and through plasmid- and transposon-specified genes.
